Organism: Rhizobium aethiopicum. Proteins placed by automatic annotation (unreviewed entries).

Sub-pathway: D-glyceraldehyde 3-phosphate and glycerone phosphate from D-glucose
Step 2 of 4: glucose-6-phosphate isomerase (EC 5.3.1.9). Genes: pgi (GGD53_005824, A0A7W6VSJ2)
  alpha-D-glucose 6-phosphate = beta-D-fructose 6-phosphate [RHEA:11816]
Step 3 of 4: diphosphate--fructose-6-phosphate 1-phosphotransferase (EC 2.7.1.90). Genes: pfp (GGD53_004890, A0A7W6QBY5)
  beta-D-fructose 6-phosphate + diphosphate = beta-D-fructose 1,6-bisphosphate + phosphate + H(+) [RHEA:13613]
Step 4 of 4: fructose-bisphosphate aldolase (EC 4.1.2.13). Genes: GGD53_001749 (A0A7W6MF64)
  beta-D-fructose 1,6-bisphosphate = D-glyceraldehyde 3-phosphate + dihydroxyacetone phosphate [RHEA:14729]

Sub-pathway: D-glyceraldehyde 3-phosphate from glycerone phosphate
Step 1 of 1: triose-phosphate isomerase (EC 5.3.1.1). Genes: tpiA (GGD53_005335, A0A7W6VRW1)
  D-glyceraldehyde 3-phosphate = dihydroxyacetone phosphate [RHEA:18585]

Sub-pathway: pyruvate from D-glyceraldehyde 3-phosphate
Step 2 of 5: phosphoglycerate kinase (EC 2.7.2.3). Genes: pgk (GGD53_001750, A0A7W6MFJ9)
  (2R)-3-phosphoglycerate + ATP = (2R)-3-phospho-glyceroyl phosphate + ADP [RHEA:14801]
Step 3 of 5: phosphoglycerate mutase (2,3-diphosphoglycerate-dependent) (EC 5.4.2.11); phosphoglycerate mutase (2,3-diphosphoglycerate-independent) (EC 5.4.2.12). Genes: gpmA (GGD53_004162, A0A7W6MJR5), gpmA (GGD53_004750, A0A7W6QBM8)
  (2R)-2-phosphoglycerate = (2R)-3-phosphoglycerate [RHEA:15901]
Step 4 of 5: phosphopyruvate hydratase (EC 4.2.1.11). Genes: eno (GGD53_002859, A0A7W6MHF7)
  (2R)-2-phosphoglycerate = phosphoenolpyruvate + H2O [RHEA:10164]
Step 5 of 5: pyruvate kinase (EC 2.7.1.40). Genes: GGD53_001705 (A0A7W6MFH5)
  pyruvate + ATP = phosphoenolpyruvate + ADP + H(+) [RHEA:18157]

Pathway: glycolysis (carbohydrate degradation) in Rhizobium aethiopicum.
